RNA biosynthesis > transcriptional regulation > C2C2 transcription factor superfamily > GATA trancription factor families
Magnolia biondii, MapMan bin assignment (PLAZA 5.0)

Identifier: 15.5.1.3
Parent bin: RNA biosynthesis > transcriptional regulation > C2C2 transcription factor superfamily
Child terms with annotated genes: RNA biosynthesis > transcriptional regulation > C2C2 transcription factor superfamily > GATA trancription factor families > transcription factor (A/B-GATA) (15); RNA biosynthesis > transcriptional regulation > C2C2 transcription factor superfamily > GATA trancription factor families > transcription factor (C-GATA) (5); RNA biosynthesis > transcriptional regulation > C2C2 transcription factor superfamily > GATA trancription factor families > transcription factor (D-GATA) (3)

RNA biosynthesis > transcriptional regulation > C2C2 transcription factor superfamily > GATA trancription factor families > transcription factor (A/B-GATA) (15):
MBI01_g09952_MAGBIO, MBI01_g30447_MAGBIO, MBI01_g38183_MAGBIO, MBI03_g13505_MAGBIO, MBI04_g06584_MAGBIO, MBI04_g09511_MAGBIO, MBI04_g34133_MAGBIO, MBI07_g21069_MAGBIO, MBI07_g26019_MAGBIO, MBI10_g19823_MAGBIO, MBI10_g41093_MAGBIO, MBI11_g31294_MAGBIO, MBI16_g36724_MAGBIO, MBI18_g04586_MAGBIO, MBI18_g05085_MAGBIO

RNA biosynthesis > transcriptional regulation > C2C2 transcription factor superfamily > GATA trancription factor families > transcription factor (C-GATA) (5):
- MBI14_g10718_MAGBIO
- MBI16_g30320_MAGBIO
- MBI16_g06018_MAGBIO
- MBI16_g28191_MAGBIO
- MBI16_g42993_MAGBIO

RNA biosynthesis > transcriptional regulation > C2C2 transcription factor superfamily > GATA trancription factor families > transcription factor (D-GATA) (3):
- MBI04_g13843_MAGBIO
- MBI03_g28293_MAGBIO
- MBI06_g01054_MAGBIO
